Ascorbate and aldarate metabolism in Pseudomonas mendocina EGD AQ5
Subsystem of AGORA2 Pseudomonas mendocina EGD AQ5, a genome-scale metabolic model of Pseudomonas mendocina EGD AQ5, version 2.01. It holds 4 reactions and 4 genes.
Reactions are grouped by the subsystem they have in other AGORA2 strains.

1. galactarate dehydratase, EC 4.2.1.42
   D-Galactarate => 5-Dehydro-4-deoxy-D-glucarate + H2O  (cytoplasm)
   Genes: O203_RS31660
   MetaNetX MNXR2498

2. 5-Dehydro-4-deoxy-D-glucarate hydro-lyase (decarboxylating), irreversible
   5-Dehydro-4-deoxy-D-glucarate + H+ => 2,5-Dioxopentanoate + CO2 + H2O  (cytoplasm)
   Genes: O203_RS31645

3. glucarate dehydratase, EC 4.2.1.40
   D-glucarate(2-) => 5-Dehydro-4-deoxy-D-glucarate + H2O  (cytoplasm)
   Genes: O203_RS31650 or O203_RS31640
   MetaNetX MNXR2675

4. D-glucarate hydro-lyase, EC 4.2.1.40
   D-glucarate(2-) => 2-Dehydro-3-deoxy-D-glucarate + H2O  (cytoplasm)
   Genes: O203_RS31640 or O203_RS31650
   MetaNetX MNXR17798